Organism: Homo sapiens
Evidence: text mining, prediction, high-throughput screens or automatic expansion of pathway diagrams; not curated as such by hand

Text-mined or predicted regulation:
- PRKCA (Protein kinase C alpha type) acts on [this gene product] [NetworKIN; PMID 17570479]
- Transcription factors without a cited paper, each regulates transcription of [this gene product]: ETS1, GATA3, HNF4A [PAZAR, DoRothEA confidence D]; IRF3, NFYA, SIX5, SREBF1 [ReMap, DoRothEA confidence D]; NFYB [HOCOMOCO, JASPAR, ReMap, DoRothEA confidence C]; SNAPC4 [ARACNe-GTEx, ReMap, DoRothEA confidence C]; TCF4 [ENCODE-proximal]
- Phosphorylation at Ser116 by PRKCA [KEA; PMID 17570479]

Target: PASK
Identifier: Q96RG2
Protein name: PAS domain-containing serine/threonine-protein kinase